Organism: Oryza brachyantha
Source: MapMan bin assignment (PLAZA 5.0)

Genes assigned to this bin (2):
- LOC102708888 (adenosine kinase 2-like)
- LOC102717128 (adenosine kinase 2-like)

MapMan bin: Nucleotide metabolism > purines > salvage pathway > adenosine kinase
Identifier: 6.1.3.3
Parent bin: Nucleotide metabolism > purines > salvage pathway
